Galactose metabolism in Azonexus fungiphilus

Class: Carbohydrate metabolism. Proteins placed by automatic annotation (unreviewed entries).

Member: UDP-glucose 4-epimerase (EC 5.1.3.2). Genes: DFR40_3336 (A0A495VL93)
  UDP-alpha-D-glucose = UDP-alpha-D-galactose [RHEA:22168]
